EMBL GEMs Corynebacterium camporealensis DSM 44610: Glycine and Serine Metabolism
Organism: Corynebacterium camporealensis DSM 44610
10 reactions and 13 genes.
The model file names no subsystems; reactions are grouped by the subsystem or pathway that their identifiers have in BiGG, VMH, KEGG or MetaCyc, so a group may be only a fragment of its pathway.

- NADP+ + D-Serine ⇌ 2-Aminomalonate semialdehyde + H+ + NADPH in the cytosol. D-serine dehydrogenase, encoded by WP_035106048.1.
- NADP+ + L-Serine ⇌ 2-Aminomalonate semialdehyde + H+ + NADPH in the cytosol. L-serine dehydrogenase (EC 1.1.1.276), encoded by WP_035106048.1.
- ATP + (R)-Glycerate → D-Glycerate 2-phosphate + ADP + H+ in the cytosol. Glycerate kinase (EC 2.7.1.31), encoded by WP_035105130.1.
- 3-Phospho-D-glycerate + NAD+ → 3-Phosphohydroxypyruvate + H+ + NADH in the cytosol. Phosphoglycerate dehydrogenase (EC 1.1.1.95), encoded by WP_035105580.1 or WP_035107376.1 or WP_035107377.1.
- 3-Phosphohydroxypyruvate + L-Glutamate → 2-Oxoglutarate + O-Phospho-L-serine in the cytosol. Phosphoserine transaminase (EC 2.6.1.52), encoded by WP_046453651.1.
- H2O + O-Phospho-L-serine → Phosphate + L-Serine in the cytosol. Phosphoserine phosphatase (L-serine) (EC 3.1.3.3), encoded by WP_035104669.1 or WP_035106983.1 or WP_035107225.1.
- L-Serine + 5,6,7,8-Tetrahydrofolate ⇌ Glycine + H2O + 5,10-Methylenetetrahydrofolate in the cytosol. Glycine hydroxymethyltransferase, reversible (EC 2.1.2.1), encoded by WP_035105779.1.
- L-Serine → Ammonium + Pyruvate in the cytosol. L-serine deaminase (EC 4.3.1.19), encoded by WP_035104792.1 or WP_035106009.1.
- D-Serine → Ammonium + Pyruvate in the cytosol. D-serine deaminase (EC 4.3.1.18), encoded by WP_035104792.1.
- NAD+ + L-Threonine → L-2-Amino-3-oxobutanoate + H+ + NADH in the cytosol. L-threonine dehydrogenase (EC 1.1.1.103), encoded by WP_035106851.1.

Genes: WP_035106048.1, WP_035105779.1, WP_035105130.1, WP_035105580.1, WP_035107376.1, WP_035107377.1, WP_046453651.1, WP_035104669.1, WP_035106983.1, WP_035107225.1, WP_035104792.1, WP_035106009.1, WP_035106851.1